Aminoacyl-tRNA biosynthesis - Psittacula echo (Mauritius parakeet)
KEGG pathway pech00970
Organism: Psittacula echo (Mauritius parakeet) (Eukaryotes > Animals > Birds > Psittaciformes)
The steps and any description are KEGG's general ones. This genome's genes are matched to them by orthology.
Only part of this genome's gene assignments is listed here.
Class: Genetic Information Processing > Translation

## Reactions
- L-Asparagine => L-Asparaginyl-tRNA(Asn). ATP + L-Asparagine + tRNA(Asn) <=> AMP + Diphosphate + L-Asparaginyl-tRNA(Asn) (R03648, EC 6.1.1.22). Catalysed by asparaginyl-tRNA synthetase: NARS2 (308218768), NARS1 (308231512).
- L-Asparaginyl-tRNA(Asn) => L-Aspartyl-tRNA(Asn). L-Asparaginyl-tRNA(Asn) + L-Glutamate + Orthophosphate + ADP <=> L-Aspartyl-tRNA(Asn) + L-Glutamine + ATP + H2O (R04212, EC 6.3.5.6). Catalysed by aspartyl-tRNA(Asn)/glutamyl-tRNA(Gln) amidotransferase subunit B: GATB (308229964).
- L-Glutamine => Glutaminyl-tRNA. ATP + L-Glutamine + tRNA(Gln) <=> AMP + Diphosphate + Glutaminyl-tRNA (R03652, EC 6.1.1.18). Catalysed by glutaminyl-tRNA synthetase: QARS1 (308225033).
- Glutaminyl-tRNA => L-Glutamyl-tRNA(Gln). Glutaminyl-tRNA + L-Glutamate + Orthophosphate + ADP <=> L-Glutamyl-tRNA(Gln) + L-Glutamine + ATP + H2O (R03905, EC 6.3.5.7). Catalysed by aspartyl-tRNA(Asn)/glutamyl-tRNA(Gln) amidotransferase subunit B: GATB.
- L-Glutamate => L-Glutamyl-tRNA(Glu). tRNA(Glu) + L-Glutamate + ATP <=> L-Glutamyl-tRNA(Glu) + Diphosphate + AMP (R05578, EC 6.1.1.17). Catalysed by glutamyl-tRNA synthetase: EARS2 (308220809).
- O-Phosphoseryl-tRNA(Sec) => L-Selenocysteinyl-tRNA(Sec). O-Phosphoseryl-tRNA(Sec) + Selenophosphoric acid + H2O <=> L-Selenocysteinyl-tRNA(Sec) + 2 Orthophosphate (R08224, EC 2.9.1.2). Catalysed by O-phospho-L-seryl-tRNASec:L-selenocysteinyl-tRNA synthase: SEPSECS (308225059).
